MapMan bin: Lipid metabolism > lipid degradation > fatty acid degradation > glyoxylate cycle > aconitase
Species: Physcomitrium patens
Database: MapMan bin assignment (PLAZA 5.0)
Identifier: 5.7.3.6.2
Parent bin: Lipid metabolism > lipid degradation > fatty acid degradation > glyoxylate cycle

Genes assigned to this bin (4):
LOC112279919, LOC112286643, LOC112292378, LOC112292402
